Lipoprotein biosynthesis (signal peptide cleavage) in Flavobacterium xinjiangense

Class: Protein modification. Proteins placed by automatic annotation (unreviewed entries).

Other members. Genes: lspA (SAMN05216269_107147, A0A1M7LWC0)
